L-tyrosine biosynthesis III

Organism: Camellia sinensis
Source: TeaCyc enzyme list, placed on PMN pathways by enzyme name (computationally predicted pathway/genome database)

Identifier: PWY-6120
Pathway class: L-tyrosine Biosynthesis
Expected taxonomic range: Embryophyta; Fungi; Bacteria
References: PMID 12354106, 4206476, 4379953, 15171683, 2590341

Summary (from the reference record of this pathway):
General Background The three aromatic amino acids, L-tryptophan, L-tyrosine, and L-phenylalanine, derived from the common precursor chorismate, are constituents of proteins, and precursors of many plant secondary metabolites. Two steps are required for conversion of prephenate to L-tyrosine: a dehydrogenation/decarboxylation and a transamination. Two possible routes for this conversion are known. In the route described in tyrosine biosynthesis I the decarboxylation occurs first, resulting in the intermediate 4-hydroxyphenylpyruvate, followed by a transamination to L-tyrosine. In the second route, described here, transamination occurs first, resulting in formation of L-arogenate, which is subsequently decarboxylated to L-tyrosine. While the first route has been confirmed in many microorganisms, including E.coli and yeast, some other bacteria, including cyanobacteria, as well as many plants, employ the arogenate route [PMID 4206476, 3298985]. The two routes have been reported to co-exist in many microorganisms. In addition, the 4-hydroxyphenylpyruvate route cannot be completely ruled out for plants based on these facts: 1) early studies detected prephenate dehydrogenase activity in mung bean shoots [PMID 4379953]. 2) the Arabidopsis arogenate dehydrogenase TyrAAT2 presents a weak prephenate dehydrogenase activity [PMID 12354106], even though the high Km for prephenate and low specific activity of prephenate dehydrogenase reaction indicates the reaction is unlikely physiologically significant. Two types of arogenate dehydrogenase are known, that utilze either NADP+ or NAD+. These two types are described by the pathways tyrosine biosynthesis II and tyrosine biosynthesis III, respectively. About This Pathway The two key reactions in this pathway are catalyzed by the enzymes prephenate aminotransferase and arogenate dehydrogenase, respectively. Arogenate is the branch-point and the immediate precursor for the synthesis of both tyrosine and phenylalanine. Arogenate dehydrogenase is the key enzyme channeling arogenate towards tyrosine synthesis. Its activity is strongly feedback inhibited by tyrosine. The Arabidopsis arogenate dehydrogenase [PMID 12354106], as well as the enzyme from the cyanobacterium Synechocystis sp. PCC 6803 [PMID 15171683], are strictly NADP-dependent (see tyrosine biosynthesis II). The enzymes from maize and the actinobacterium Actinoplanes missouriensis [PMID 2590341] are strictly NAD-dependent.

Reactions in order:
1. chorismate => prephenate (EC 5.4.99.5; CHORISMATEMUT-RXN)
   enzyme: chorismate mutase, encoded by CSS0042106, CSS0042474, CSS0042755, CSS0022797, CSS0024860, CSS0002996, CSS0003620, CSS0004574, CSS0028036, CSS0011502, CSS0015222, CSS0049681, CSS0049703, CSS0018194, CSS0018372
2. prephenate + L-aspartate <=> L-arogenate + oxaloacetate (EC 2.6.1.78; PREPHENATE-ASP-TRANSAMINE-RXN)
   no enzyme is linked to this step in the database
3. prephenate + L-glutamate <=> L-arogenate + 2-oxoglutarate (EC 2.6.1.79; PREPHENATE-TRANSAMINE-RXN)
   no enzyme is linked to this step in the database
   follows step 1
4. L-arogenate + NAD+ => L-tyrosine + CO2 + NADH (EC 1.3.1.43; CYCLOHEXADIENYL-DEHYDROGENASE-RXN)
   enzyme: arogenate dehydrogenase, encoded by CSS0012905
   follows step 2

Genes (16): CSS0042106, CSS0042474, CSS0042755, CSS0022797, CSS0024860, CSS0002996, CSS0003620, CSS0004574, CSS0028036, CSS0011502, CSS0015222, CSS0049681, CSS0049703, CSS0018194, CSS0018372, CSS0012905
